Organism: Arabidopsis thaliana
Source: PlantRegMap
Method: promoter motif matches that lie in conserved elements or pass the FunTFBS conservation filter

Targets with a functional binding site (FunTFBS) (131):
MSR1, AT1G29470, AT3G52860, AT1G05860, AT1G70590, AT5G38720, PUB22, RCAR1, XIB, FLA15, SETH3, ABCI21, AT2G22795, NKS1, POM1, AT3G17640, FLA13, GAUT15, AT4G27720, AT3G61829, AT4G04790, GH9B5, AT3G49230, AT1G01540, AT3G57780,
AT1G77480, AT4G36010, AT3G43410, EMB3135, AT1G26650, AT5G64480, NP3, AT5G62060, AT3G06150, AT1G47497, AT1G78040, AT5G08415, DEAR2, XT2, AT3G07300, AT2G46520, RAS1, AT1G71940, AT3G61827, NAC019, AT3G03080, SPL1, CEV1, ATXR6, PPa4,
AT4G26480, WIP3, AT5G38730, AT4G40050, MPK20, AT5G58000, AT2G45460, MUR3, AT1G74370, GH9A1, AT2G38365, MSR2, AT3G25600, AT4G03540, AT4G28480, COB, ATM, AT3G15630, AT5G23430, AT1G52630, AT4G09690, MAML-4, AT3G06770, AT4G12650, AT2G05920,
CNGC15, AT3G13500, AT1G54890, AT4G30150, AT3G30460, CYP71B22, PYL13, AT5G63440, AT4G18030, AGP9, AT4G36245, AT4G17760, AT2G36695, CIPK18, AT3G22180, PYL7, AT3G26950, AT4G30100, KCS14, AT1G33260, CDC48C, CSI1, TEX1, AT1G36150, RAP2.10,
MPK19, XXT5, HMT-1, HSF1, AT1G62422, AT4G30097, AT2G42320, AT4G16380, AT2G33400, AT4G28550, PUB23, AT4G29780, AT1G21350, AT4G33960, SK6, OXA1, AT2G34300, AT4G33467, AT2G22900, AT4G32350, AT5G24340, AT5G40540, AT1G31760, PRA1.B4, RIBA2,
ACT7, AT5G56140, AT5G01740, AT1G04684, AT1G26640, AT4G01400

Targets with a motif in a conserved element (435):
AT3G19274 AT3G10720 AT3G16010 sks4 AT3G13845 NUC GATA7 AT4G33060 AT2G17970 AT5G64670 GSA1 EC1.3 SOS5 AT5G20220 AT2G07798 AT2G35859 AT1G60080 AXS1 emb2737 AT4G26675 CDSP32 FU EC1.4 PRP2 EXO70B2
STV1 DEAR3 AT1G62730 AT1G69070 AT1G55630 AT3G02080 AT5G66270 AGP18 PERK7 MIR156h AT3G26130 UNE2 GSL8 AT3G61080 AT5G55220 AT4G17540 AT4G39345 BTI3 AT5G13340 AT3G45965 NDL3 SRF8 BSK11 ERL1 AT1G79290
AT5G13780 PDCB5 IMS1 AT4G19410 AT2G21760 ENA AT3G14430 AT3G07215 UMAMIT43-psi OPS ALF4 ERF12 MFP1 NHL22 AT3G27600 AT3G47610 ATMG01230 AT2G32415 AT2G21520 AT3G04160 SWI3C AT4G38050 AT1G10720 AT4G26940 AT2G46490
AT4G19610 AT2G24945 ZPR1 AT1G21660 AT3G25716 PTP1 GCL1 AT1G22270 GRX4 AT4G13720 WRKY25 AT3G20340 AT4G14320 EMB1789 ABCB9 AT4G24231 SVR1 GATL3 AT2G20784 ADF6 AT2G41190 AT5G57300 ACD1-LIKE AT4G21060 AT3G13910
AT2G33847 AT3G60647 FAP1 PEX11E STIPL1 AT5G58980 RS31a AT3G03890 SLK1 AT1G06720 AT5G50550 AT1G72570 AT3G62950 AT5G49110 AT5G57460 AT5G35945 AT5G11960 ROS3 AT5G42320 AT2G35050 NUDX19 AT5G54720 BBX21 AT2G38660 RGP2
AT5G10710 AT2G14255 AT3G23300 AT1G44960 AT1G23220 SDH1-2 AT1G58983 AT3G14431 PRA1.G1 AT1G56085 QUA3 MIR172b MYB23 GLYI7 AT4G28160 AT1G58684 AT4G23030 AT5G50090 IQD3 HB51 AT3G48490 HCA2 AT3G58600 AT1G02370 AT1G12030
CYCP4;1 AT5G35200 RDR2 AT3G04350 AT5G11840 AT4G38405 AT1G04945 RAB1C AT1G77170 AT4G24170 AT2G46120 AT3G59068 AT2G47850 AT1G56180 AT5G50650 ENODL7 emb2734 AT3G01790 AT5G19900 PDE340 WAG1 AT5G50230 AT1G08710 AT1G55040 AT5G61240
AT1G28540 IAA20 AT4G02820 AT5G28660 AT5G53880 AT3G15260 AT3G01800 AT2G43300 AT2G07746 AT1G78560 AT1G72090 AT1G15165 AT2G37362 AT1G27570 AT2G28050 AT5G02815 AT1G07170 AT3G49370 AT1G52510 AT1G02890 AT5G41950 Tic20-II SOX PERK14 AT2G14520
MCM9 GSL04 ATL43 FBW2 AT4G40000 MGP AT3G44010 MUM4 AT1G06730 AT2G37580 AT1G34220 AT3G14870 PHOS32 AT5G63940 AT2G47020 AT2G23120 BGAL3 AT5G22794 AT4G25680 UBP7 AT3G22600 ARO1 AT1G06750 ATMG00950 AT1G67190
EMB175 NDL2 SDR3 AT3G05300 AT1G28530 AT4G38410 LpxC4 CHR8 AT5G46874 AT1G16680 AAT XRCC3 TGA1 AT5G02870 AT2G35040 AT4G38052 ADS2 SK5 GLIP6 AT1G13390 FSD3 AT1G62790 AT5G12100 AT5G63070 AHG1
AT3G25210 AT1G62333 PRMT11 RUS2 AT4G02250 bZIP5 TPR3 AT5G64680 AT1G03150 PIA1 AT3G10810 AT5G16210 AT5G18200 SUVH3 RPL3P AT1G22610 AT3G08750 AT3G09630 CYCP1;1 ABCB22 AT4G29090 AT1G77750 AT5G65170 AT3G01920 MIRO1
AT5G47690 AT4G35025 AT5G04670 AT2G23118 AT2G04280 AT4G30845 AT5G07950 AT1G59359 AT4G25660 EXPB3 AT5G11850 LpxC1 AT1G30910 ZYP1a Tic20-I NodGS AT4G35030 AT2G25200 AT2G44060 AT4G13110 AT3G56120 NHL25 FHIT TIFY7 AT5G14050
AT5G66060 AT3G54100 AT4G38260 EXPA12 AT3G53402 AT4G14330 AT1G78780 AT2G36854 CIP7 AT1G69080 CBL3 AT5G44230 AT2G23070 HVA22E ELF4-L1 AT2G46160 SUT2 CPK16 AT3G06320 AT5G02450 AT4G18530 AT1G16650 GATL2 AT2G36300 PRA1.B2
GH3.4 AT3G09860 BAS AT1G76050 CPK15 PME44 AT1G08210 CFM2 AT1G76970 AT3G58110 AT4G14270 PHT3;1 DI21 AT2G42700 AT2G45434 AT4G19191 AT3G24840 AT3G25430 AT2G47844 AT1G55625 AT4G21926 AT5G33280 OPT4 EDA9 RANGAP1
AT3G18870 OGG1 AT5G61170 AT1G70150 GMD1 AT5G01780 AT5G17380 AT2G25800 DPMS1 RHS12 AT3G58640 GLC AT3G15240 CCR3 CDI AT2G02780 AT3G57570 AT2G20780 AT2G19410 RARE1 sks5 AT1G44414 AT5G55380 AT4G37230 CYP77B1
LOH1 AT1G33250 AT5G14850 FLA17 PBC1 AT1G07160 PLP8 CNGC18 AT5G39410 AT3G02740 PIMT2 AT3G06710 NFU4 AT5G19950 NDB2 RBP45A UKL3 AT4G38552 SDG20 AT3G03100 MGP4 TRM10 FATB AT1G12500 AT2G05590
AT1G62970 FHY1 AT3G53400 AT5G57310 AT2G40233 AT2G43210 MYC3 AT5G14680 AT3G18880 AT5G03890 AT1G25360 BAG5 AT5G58530 PDIL5-1 AT5G18850 CKA3 Fes1C AT1G24160 AT3G04890 RKP DRT102 CLUB AT1G25400 AT2G36030 AT5G51840
AT5G56940 AT3G27610 ARF16 GATA6 ATMG00140 AT5G58030 PMT6 AT1G65020 AT2G30350 LCL1

Regulon: AT1G01250 targets
Family: ERF
Product: Integrase-type DNA-binding superfamily protein
